Pathway: Th1 and Th2 cell differentiation - Myotis myotis (greater mouse-eared bat)
KEGG pathway mmyo04658
Organism: Myotis myotis (greater mouse-eared bat) (Eukaryotes > Animals > Mammals > Chiroptera)
Derived from the reference map by orthology, which does not show that the pathway is active here.
Class: Organismal Systems > Immune system

## Interactions and regulation (reference wiring, genes placed by orthology)
* Key: -> activation, -| inhibition, => induced expression, =| repressed expression, --- binding, -+- dissociation, ..> indirect effect, -/- lost interaction, ... state change.
* DLL4/DLL1/DLL3 -> NOTCH3
* NOTCH3 -> the complex of MAML1/MAML3/MAML2 + RBPJL/RBPJ; the complex of NFKB1 + RELA
* the complex of NFKB1 + RELA => IFNG
* the complex of MAML1/MAML3/MAML2 + RBPJL/RBPJ => TBX21
* IFNG -> IFNGR1/IFNGR2
* IFNGR1/IFNGR2 -> STAT1
* IFNGR1/IFNGR2 --- JAK1/JAK2
* STAT1 => TBX21; IFNG; IL12RB1/IL12RB2
* IL12A/IL12B -> IL12RB1/IL12RB2
* IL12RB1/IL12RB2 -> STAT4
* IL12RB1/IL12RB2 --- JAK2; TYK2
* STAT4 => TBX21; IFNG; IL12RB1/IL12RB2
* CD4 --- LCK
* LCK -> 118652481 [ZAP70]
* 118652481 [ZAP70] -> LAT
* LAT -> PLCG1
* PLCG1 -> D-myo-Inositol 1,4,5-trisphosphate; Diacylglycerol
* Diacylglycerol -> PRKCQ
* PRKCQ -> CHUK/IKBKB/IKBKG (indirect effect)
* CHUK/IKBKB/IKBKG phosphorylates NFKBIB/NFKBIA/NFKBIE
* Calcium cation -> PPP3CC group (PPP3CC, PPP3CB, PPP3CA, PPP3R2, PPP3R1)
* PPP3CC group -> NFATC2/NFATC1/NFATC3 (dephosphorylation)
* NFATC2/NFATC1/NFATC3 => TBX21; IFNG; IL12RB1/IL12RB2; GATA3; IL2RA; 118652869 [IL4R]/118656213 [IL4R]; IL4; IL2; IL5; IL13
* 118660487 [MHC2] group (118660487 [MHC2], 118679500 [MHC2], 118679523 [MHC2], 118679525 [MHC2], 118679591 [MHC2], 118679613 [MHC2], 118679614 [MHC2], 118679619 [MHC2], 118679624 [MHC2], 118679625 [MHC2], 118679626 [MHC2], 118679627 [MHC2], 118679628 [MHC2], 118679633 [MHC2], 118679640 [MHC2]) -> CD247
* CD247 --- 118652481 [ZAP70]
* MAPK3/MAPK1 -> FOS (phosphorylation)
* FOS => TBX21; IFNG; IL12RB1/IL12RB2; GATA3; IL2RA; 118652869 [IL4R]/118656213 [IL4R]; IL4; IL2; IL5; IL13
* NFKB1/RELA -+- NFKBIB/NFKBIA/NFKBIE
* NFKB1/RELA => TBX21; IFNG; IL12RB1/IL12RB2; GATA3; IL2RA; 118652869 [IL4R]/118656213 [IL4R]; IL4; IL2; IL5; IL13
* IL2 -> IL2RA group (IL2RA, IL2RB, IL2RG, METTL8)
* IL2RA group -> STAT5A/118671504 [STAT5B]
* IL2RA group --- JAK1/JAK3
* STAT5A/118671504 [STAT5B] => GATA3; IL2RA; 118652869 [IL4R]/118656213 [IL4R]; IL4; IL2
* MAPK11/MAPK13/MAPK14 -> JUN (phosphorylation)
* JUN => TBX21; IFNG; IL12RB1/IL12RB2; GATA3; IL2RA; 118652869 [IL4R]/118656213 [IL4R]; IL4; IL2; IL5; IL13
* MAPK9 group (MAPK9, MAPK10, MAPK8, 118652068 [JNK]) -> JUN (phosphorylation)
* IL4 -> 118652869 [IL4R]/118656213 [IL4R]
* 118652869 [IL4R]/118656213 [IL4R] -> STAT6
* 118652869 [IL4R]/118656213 [IL4R] --- JAK1/JAK3
* STAT6 => GATA3; IL2RA; 118652869 [IL4R]/118656213 [IL4R]; IL4; IL2
* GATA3 => GATA3; IL2RA; 118652869 [IL4R]/118656213 [IL4R]; IL4; IL2; IL5; IL13; MAF
* GATA3 -| TBX21
* GATA3 =| IL12RB1/IL12RB2
* TBX21 => IFNG; IL12RB1/IL12RB2
* TBX21 =| GATA3; IL4
* TBX21 --- RUNX3
* JAG1/JAG2 -> NOTCH1/NOTCH2
* NOTCH1/NOTCH2 -> the complex of MAML1/MAML3/MAML2 + RBPJL/RBPJ
* the complex of MAML1/MAML3/MAML2 + RBPJL/RBPJ => GATA3; IL4
* MAF => IL2RA; 118652869 [IL4R]/118656213 [IL4R]; IL4

## Genes
* PLCG1 (118662889): 1-phosphatidylinositol 4,5-bisphosphate phosphodiesterase gamma-1 isoform X1 [K01116; EC 3.1.4.11]
* NFKB1 (118671867): nuclear factor NF-kappa-B p105 subunit isoform X1 [K02580]
* NFKBIB (118674217): NF-kappa-B inhibitor beta isoform X1 [K02581]
* NOTCH1 (118655240): neurogenic locus notch homolog protein 1 isoform X1 [K02599]
* PPP3CC (118658346): serine/threonine-protein phosphatase 2B catalytic subunit gamma isoform isoform X1 [K04348; EC 3.1.3.16]
* PPP3CB (118670147): serine/threonine-protein phosphatase 2B catalytic subunit beta isoform isoform X1 [K04348; EC 3.1.3.16]
* PPP3CA (118671846): serine/threonine-protein phosphatase 2B catalytic subunit alpha isoform isoform X1 [K04348; EC 3.1.3.16]
* MAPK3 (118656605): mitogen-activated protein kinase 3 [K04371; EC 2.7.11.24]
* MAPK1 (118678650): mitogen-activated protein kinase 1 isoform X1 [K04371; EC 2.7.11.24]
* FOS (118658230): proto-oncogene c-Fos [K04379]
* 118652068: mitogen-activated protein kinase 9-like [K04440; EC 2.7.11.24]
* MAPK9 (118657754): mitogen-activated protein kinase 9 isoform X1 [K04440; EC 2.7.11.24]
* MAPK10 (118670993): mitogen-activated protein kinase 10 isoform X1 [K04440; EC 2.7.11.24]
* MAPK8 (118679322): mitogen-activated protein kinase 8 isoform X1 [K04440; EC 2.7.11.24]
* MAPK11 (118657384): mitogen-activated protein kinase 11 isoform X1 [K04441; EC 2.7.11.24]
* MAPK13 (118660246): mitogen-activated protein kinase 13 [K04441; EC 2.7.11.24]
* MAPK14 (118660247): mitogen-activated protein kinase 14 isoform X1 [K04441; EC 2.7.11.24]
* NFATC1 (118663810): nuclear factor of activated T-cells, cytoplasmic 1 isoform X1 [K04446]
* JAK2 (118667512): tyrosine-protein kinase JAK2 isoform X1 [K04447; EC 2.7.10.2]
* JUN (118676104): transcription factor AP-1 [K04448]
* CHUK (118669852): inhibitor of nuclear factor kappa-B kinase subunit alpha isoform X1 [K04467; EC 2.7.11.10]
* IFNG (118651276): interferon gamma [K04687]
* NFKBIA (118677878): NF-kappa-B inhibitor alpha [K04734]
* RELA (118665292): transcription factor p65 [K04735]
* IL12RB1 (118659126): interleukin-12 receptor subunit beta-1 isoform X1 [K05063]
* IL12RB2 (118676249): interleukin-12 receptor subunit beta-2 [K05064]
* IL2RA (118672311): interleukin-2 receptor subunit alpha [K05068]
* IL2RB (118651872): interleukin-2 receptor subunit beta isoform X1 [K05069]
* IL2RG (118654549): cytokine receptor common subunit gamma isoform X1 [K05070]
* METTL8 (118661694): mRNA N(3)-methylcytidine methyltransferase METTL8 isoform X1 [K05070]
* 118652869: interleukin-4 receptor subunit alpha-like isoform X1 [K05071]
* 118656213: interleukin-4 receptor subunit alpha-like isoform X1 [K05071]
* IFNGR1 (118659706): interferon gamma receptor 1 isoform X1 [K05132]
* IFNGR2 (118675501): interferon gamma receptor 2 [K05133]
* IL12A (118675787): interleukin-12 subunit alpha [K05406]
* IL12B (118659025): interleukin-12 subunit beta [K05425]
* IL5 (118658442): interleukin-5 [K05428]
* IL2 (118658725): interleukin-2 [K05429]
* IL4 (118657905): interleukin-4 [K05430]
* IL13 (118659168): interleukin-13 [K05435]
* LCK (118677022): tyrosine-protein kinase Lck isoform X1 [K05856; EC 2.7.10.2]
* NFKBIE (118659880): NF-kappa-B inhibitor epsilon [K05872]
* DLL4 (118650012): delta-like protein 4 [K06051]
* DLL1 (118660373): delta-like protein 1 isoform X1 [K06051]
* DLL3 (118674078): delta-like protein 3 [K06051]
* JAG1 (118663641): protein jagged-1 isoform X1 [K06052]
* RBPJL (118663233): recombining binding protein suppressor of hairless-like protein [K06053]
* RBPJ (118667398): recombining binding protein suppressor of hairless isoform X1 [K06053]
* MAML1 (118657847): mastermind-like protein 1 isoform X1 [K06061]
* MAML3 (118658247): mastermind-like protein 3 isoform X1 [K06061]
* MAML2 (118664486): mastermind-like protein 2 [K06061]
* PPP3R2 (118667234): calcineurin subunit B type 2 [K06268]
* PPP3R1 (118668920): calcineurin subunit B type 1 isoform X1 [K06268]
* CD3D (118664240): T-cell surface glycoprotein CD3 delta chain [K06450]
* CD3E (118664241): T-cell surface glycoprotein CD3 epsilon chain isoform X1 [K06451]
* CD3G (118664239): T-cell surface glycoprotein CD3 gamma chain [K06452]
* CD247 (118673501): T-cell surface glycoprotein CD3 zeta chain isoform X1 [K06453]
* CD4 (118651657): T-cell surface glycoprotein CD4 isoform X1 [K06454]
* 118660487: DLA class II histocompatibility antigen, DR-1 beta chain-like [K06752]
* 118679500: H-2 class II histocompatibility antigen, E-S beta chain-like [K06752]
* 118679523: RLA class II histocompatibility antigen, DP alpha-1 chain-like [K06752]
* 118679525: HLA class II histocompatibility antigen, DP beta 1 chain [K06752]
* 118679591: LOW QUALITY PROTEIN: DLA class II histocompatibility antigen, DR-1 beta chain-like [K06752]
* 118679613: HLA class II histocompatibility antigen, DQ beta 1 chain-like [K06752]
* 118679614: HLA class II histocompatibility antigen, DQ alpha 2 chain-like isoform X1 [K06752]
* 118679619: HLA class II histocompatibility antigen, DR alpha chain [K06752]
* 118679624: SLA class II histocompatibility antigen, DQ haplotype D alpha chain-like isoform X1 [K06752]
* 118679625: boLa class II histocompatibility antigen, DQB*0101 beta chain-like [K06752]
* 118679626: SLA class II histocompatibility antigen, DQ haplotype D alpha chain-like isoform X1 [K06752]
* 118679627: SLA class II histocompatibility antigen, DQ haplotype D alpha chain-like [K06752]
* 118679628: boLa class II histocompatibility antigen, DQB*0101 beta chain-like isoform X1 [K06752]
* 118679633: HLA class II histocompatibility antigen, DM beta chain [K06752]
* 118679640: HLA class II histocompatibility antigen, DM alpha chain [K06752]
* IKBKB (118650776): inhibitor of nuclear factor kappa-B kinase subunit beta isoform X1 [K07209; EC 2.7.11.10]
* IKBKG (118653690): NF-kappa-B essential modulator isoform X1 [K07210]
* 118652481: tyrosine-protein kinase ZAP-70 [K07360; EC 2.7.10.2]
* LAT (118652892): linker for activation of T-cells family member 1 isoform X1 [K07362]
* MAF (118674133): transcription factor Maf [K09035]
* RUNX3 (118676760): runt-related transcription factor 3 isoform X1 [K09279]
* TBX21 (118672456): T-box transcription factor TBX21 [K10166]
* JAK1 (118675339): tyrosine-protein kinase JAK1 isoform X1 [K11217; EC 2.7.10.2]
* JAK3 (118658721): tyrosine-protein kinase JAK3 isoform X1 [K11218; EC 2.7.10.2]
* TYK2 (118658254): non-receptor tyrosine-protein kinase TYK2 isoform X1 [K11219; EC 2.7.10.2]
* STAT1 (118661220): signal transducer and activator of transcription 1-alpha/beta isoform X1 [K11220]
* STAT4 (118661772): signal transducer and activator of transcription 4 isoform X1 [K11222]
* STAT5A (118671506): signal transducer and activator of transcription 5A isoform X1 [K11223]
* 118671504: signal transducer and activator of transcription 5B isoform X1 [K11224]
* STAT6 (118650227): signal transducer and activator of transcription 6 isoform X1 [K11225]
* NFATC2 (118663102): nuclear factor of activated T-cells, cytoplasmic 2 isoform X1 [K17332]
* NFATC3 (118674263): nuclear factor of activated T-cells, cytoplasmic 3 isoform X1 [K17333]
* GATA3 (118672093): trans-acting T-cell-specific transcription factor GATA-3 isoform X1 [K17895]
* PRKCQ (118672194): protein kinase C theta type isoform X1 [K18052; EC 2.7.11.13]
* NOTCH2 (118673433): neurogenic locus notch homolog protein 2 isoform X1 [K20994]
* NOTCH3 (118652571): neurogenic locus notch homolog protein 3 isoform X1 [K20995]
* JAG2 (118655026): protein jagged-2 isoform X1 [K21635]
